Organism: Petunia axillaris
Source: MapMan bin assignment (PLAZA 5.0)

Genes assigned to this bin (1):
- Peaxi162Scf00020g01713

MapMan bin: RNA processing > pre-mRNA splicing > U12-type-intron-specific minor spliceosome > U11 small nuclear ribonucleoprotein particle (snRNP) > protein factor (U11-59K)
Identifier: 16.2.4.1.3
Parent bin: RNA processing > pre-mRNA splicing > U12-type-intron-specific minor spliceosome > U11 small nuclear ribonucleoprotein particle (snRNP)
